Organism: Vanilla planifolia
Source: MapMan bin assignment (PLAZA 5.0)

NuA4 acetyltransferase complex (19):
HPP92_000393, HPP92_000450, HPP92_000451, HPP92_000535, HPP92_000536, HPP92_000545, HPP92_002819, HPP92_004738, HPP92_004791, HPP92_008311, HPP92_009426, HPP92_014051, HPP92_015734, HPP92_017467, HPP92_018992, HPP92_019986, HPP92_024389, HPP92_025698, HPP92_025882

Acetyltransferase (3):
HPP92_020429 HPP92_021886 HPP92_020427

MapMan bin: Chromatin organisation > post-translational histone modification > histone acetylation
Identifier: 12.3.1
Parent bin: Chromatin organisation > post-translational histone modification
Child terms with annotated genes: Chromatin organisation > post-translational histone modification > histone acetylation > NuA4 histone acetyltransferase complex (19); Chromatin organisation > post-translational histone modification > histone acetylation > histone acetyltransferase (HAC/HPCAT) (3)
